Riboflavin biosynthesis in Vallitalea pronyensis

Class: Cofactor biosynthesis. Proteins placed by automatic annotation (unreviewed entries).

Sub-pathway: 2-hydroxy-3-oxobutyl phosphate from D-ribulose 5-phosphate
Step 1 of 1: 3,4-dihydroxy-2-butanone-4-phosphate synthase (EC 4.1.99.12); GTP cyclohydrolase II (EC 3.5.4.25). Genes: ribBA (HZI73_23785, A0A8J8MPF4)
  D-ribulose 5-phosphate = (2S)-2-hydroxy-3-oxobutyl phosphate + formate + H(+) [RHEA:18457]
  GTP + 4 H2O = 2,5-diamino-6-hydroxy-4-(5-phosphoribosylamino)-pyrimidine + formate + 2 phosphate + 3 H(+) [RHEA:23704]

Sub-pathway: 5-amino-6-(D-ribitylamino)uracil from GTP
Step 2 of 4: diaminohydroxyphosphoribosylaminopyrimidine deaminase (EC 3.5.4.26); 5-amino-6-(5-phosphoribosylamino)uracil reductase (EC 1.1.1.193). Genes: ribD (HZI73_23795, A0A8J8MQM5)
  2,5-diamino-6-hydroxy-4-(5-phosphoribosylamino)-pyrimidine + H2O + H(+) = 5-amino-6-(5-phospho-D-ribosylamino)uracil + NH4(+) [RHEA:21868]
  5-amino-6-(5-phospho-D-ribitylamino)uracil + NADP(+) = 5-amino-6-(5-phospho-D-ribosylamino)uracil + NADPH + H(+) [RHEA:17845]

Sub-pathway: riboflavin from 2-hydroxy-3-oxobutyl phosphate and 5-amino-6-(D-ribitylamino)uracil
Step 1 of 2: 6,7-dimethyl-8-ribityllumazine synthase (EC 2.5.1.78). Genes: ribH (HZI73_23780, A0A8J8MPE5)
  (2S)-2-hydroxy-3-oxobutyl phosphate + 5-amino-6-(D-ribitylamino)uracil = 6,7-dimethyl-8-(1-D-ribityl)lumazine + phosphate + 2 H2O + H(+) [RHEA:26152]
